One subsystem of 2666100.4 (emmamglass/PATHGENN), a genome-scale metabolic model of Neisseria brasiliensis: 3 reactions and 3 genes.
The model file names no subsystems; reactions are grouped by the subsystem or pathway that their identifiers have in BiGG, VMH, KEGG or MetaCyc, so a group may be only a fragment of its pathway.
The model names genes by KEGG entries, such as sht:KO02_16130. These are probably homologs, not this organism's own genes.

- Myristoyl-CoA + O2 => H2O2 + (2E)-Tetradecenoyl-CoA in the cytosol. Acyl-Coa Oxidase (EC 1.3.3.6), encoded by sht:KO02_16130 or nbl:GJV52_02850.
- O2 + Palmitoyl-CoA => H2O2 + (2E)-Hexadecenoyl-CoA in the cytosol. Acyl-Coa Oxidase (EC 1.3.3.6), encoded by sht:KO02_16130 or nbl:GJV52_02850.
- Hexanoyl-CoA + O2 => H2O2 + (2E)-Hexenoyl-CoA in the cytosol. Acyl-Coa Oxidase (EC 1.3.3.6), encoded by sht:KO02_16130 or nbl:GJV52_02850 or fnu:FN1424.

Genes: sht:KO02_16130, nbl:GJV52_02850, fnu:FN1424

Subsystem: fatty acid beta-oxidation II (peroxisome)